# Photosynthesis > photophosphorylation > chlororespiration > NADH dehydrogenase-like (NDH) complex > assembly and maintenance > Cpn60 chaperonin heterodimer > subunit alpha

Organism: Vanilla planifolia
Source: MapMan bin assignment (PLAZA 5.0)

Genes assigned to this bin (1):
- HPP92_015165

Identifier: 1.1.8.1.6.2.1
Parent bin: Photosynthesis > photophosphorylation > chlororespiration > NADH dehydrogenase-like (NDH) complex > assembly and maintenance > Cpn60 chaperonin heterodimer
